# Nucleotide metabolism > purines > phosphotransfers

Organism: Brassica napus
Source: MapMan bin assignment (PLAZA 5.0)

Nucleotide metabolism > purines > phosphotransfers > adenylate kinase (19):
- C07p38750
- A09p08220
- A06p39520
- A06p30040
- C09p04490
- C03p33550
- C04p65750
- C03p24170
- C09p09290
- A04p28450
- A03p27820
- A08p09620
- C04p08500
- A09p04250
- A03p32320
- A05p07130
- C03p63170
- A03p20570
- C03p39370

Nucleotide metabolism > purines > phosphotransfers > guanylate kinase (9):
A03p41860 A04p03060 A05p41790 A07p23490 A09p50410 C04p34860 C05p61030 C06p24610 C08p33100

Identifier: 6.1.4
Parent bin: Nucleotide metabolism > purines
Child terms with annotated genes: Nucleotide metabolism > purines > phosphotransfers > adenylate kinase (19); Nucleotide metabolism > purines > phosphotransfers > guanylate kinase (9)
